Organism: Zostera marina
Source: MapMan bin assignment (PLAZA 5.0)

Genes assigned to this bin (1):
- Zosma05g15240

MapMan bin: Protein modification > lipidation > glycophosphatidylinositol (GPI) anchor addition > GPI transamidase complex > component PIG-T
Identifier: 18.3.4.2.3
Parent bin: Protein modification > lipidation > glycophosphatidylinositol (GPI) anchor addition > GPI transamidase complex
